A KEGG organism pathway
Organism: Mycolicibacterium vaccae (Prokaryotes > Bacteria > Actinomycetota > Mycolicibacterium)
The steps and any description are KEGG's general ones. This genome's genes are matched to them by orthology.

## Reaction sequence 1
(1) Pantothenate => D-4'-Phosphopantothenate. ATP + Pantothenate <=> ADP + D-4'-Phosphopantothenate (R03018, EC 2.7.1.33). Catalysed by type I pantothenate kinase: coaA (MYVA_4484); type III pantothenate kinase: MYVA_5255.
(2) D-4'-Phosphopantothenate => (R)-4'-Phosphopantothenoyl-L-cysteine. CTP + D-4'-Phosphopantothenate + L-Cysteine <=> CMP + Diphosphate + (R)-4'-Phosphopantothenoyl-L-cysteine (R04231, EC 6.3.2.5). Catalysed by phosphopantothenoylcysteine decarboxylase / phosphopantothenate---cysteine ligase: coaBC (MYVA_2571).
(3) (R)-4'-Phosphopantothenoyl-L-cysteine => Pantetheine 4'-phosphate. (R)-4'-Phosphopantothenoyl-L-cysteine <=> Pantetheine 4'-phosphate + CO2 (R03269, EC 4.1.1.36). Catalysed by phosphopantothenoylcysteine decarboxylase / phosphopantothenate---cysteine ligase: coaBC.
(4) Pantetheine 4'-phosphate <=> Dephospho-CoA. ATP + Pantetheine 4'-phosphate <=> Diphosphate + Dephospho-CoA (R03035, EC 2.7.7.3). Catalysed by pantetheine-phosphate adenylyltransferase: coaD (MYVA_2051).
(5) Dephospho-CoA => CoA. ATP + Dephospho-CoA <=> ADP + CoA (R00130, EC 2.7.1.24). Catalysed by dephospho-CoA kinase: coaE (MYVA_2754).

## Reaction sequence 2 (genes listed for only part of it)
(1) L-Valine <=> 3-Methyl-2-oxobutanoic acid. L-Valine + 2-Oxoglutarate <=> 3-Methyl-2-oxobutanoic acid + L-Glutamate (R01214, EC 2.6.1.42). Catalysed by branched-chain amino acid aminotransferase: MYVA_3521.
(2) 3-Methyl-2-oxobutanoic acid => 2-Dehydropantoate. 5,10-Methylenetetrahydrofolate + 3-Methyl-2-oxobutanoic acid + H2O <=> Tetrahydrofolate + 2-Dehydropantoate (R01226, EC 2.1.2.11). Catalysed by 3-methyl-2-oxobutanoate hydroxymethyltransferase: panB (MYVA_3548).
(3) 2-Dehydropantoate <=> (R)-Pantoate. (R)-Pantoate + NADP+ <=> 2-Dehydropantoate + NADPH + H+ (R02472, EC 1.1.1.169). Catalysed by 2-dehydropantoate 2-reductase: apbA_1 (MYVA_2520).
(4) New starting compound: L-Aspartate => beta-Alanine. Reaction R00489. No gene is listed for this step.
(5) (R)-Pantoate + beta-Alanine => Pantothenate. ATP + (R)-Pantoate + beta-Alanine <=> AMP + Diphosphate + Pantothenate (R02473, EC 6.3.2.1). Catalysed by pantoate--beta-alanine ligase: panC (MYVA_5256).

## Further reactions
* 3-Aminopropanal => beta-Alanine. 3-Aminopropanal + NAD+ + H2O <=> beta-Alanine + NADH + H+ (R00904, EC 1.2.1.3). Catalysed by aldehyde dehydrogenase (NAD+): MYVA_1905, MYVA_0102, MYVA_5039, MYVA_4771, MYVA_1655, MYVA_1795, MYVA_2144, aldA_2 (MYVA_2088), aldA1 (MYVA_3720), aldA2 (MYVA_3735), MYVA_3950, MYVA_0249, MYVA_0314.
* Pantetheine 4'-phosphate <=> Dephospho-CoA. Dephospho-CoA + H2O <=> Pantetheine 4'-phosphate + AMP (R03036, EC 3.6.1.9). Catalysed by nucleoside triphosphate diphosphatase: MYVA_4602.
* CoA + Apo-[acyl-carrier protein] => Acyl-carrier protein + Adenosine 3',5'-bisphosphate. CoA + Apo-[acyl-carrier protein] <=> Adenosine 3',5'-bisphosphate + Acyl-carrier protein (R01625, EC 2.7.8.7). Catalysed by holo-[acyl-carrier protein] synthase: acpS (MYVA_3918).
* Pyruvate => (S)-2-Acetolactate. (S)-2-Acetolactate + CO2 <=> 2 Pyruvate (R00226, EC 2.2.1.6). Catalysed by acetolactate synthase I/II/III large subunit: MYVA_0157, MYVA_2010; acetolactate synthase I/III small subunit: ilvH (MYVA_2011).
* (S)-2-Acetolactate => (R)-2,3-Dihydroxy-3-methylbutanoate. (R)-2,3-Dihydroxy-3-methylbutanoate + NADP+ <=> (S)-2-Acetolactate + NADPH + H+ (R04439, EC 1.1.1.86). Catalysed by ketol-acid reductoisomerase: MYVA_2012.
* (R)-2,3-Dihydroxy-3-methylbutanoate => 3-Methyl-2-oxobutanoic acid. (R)-2,3-Dihydroxy-3-methylbutanoate <=> 3-Methyl-2-oxobutanoic acid + H2O (R04441, EC 4.2.1.9). Catalysed by dihydroxy-acid dehydratase: MYVA_0168, MYVA_0948, ilvD (MYVA_4465).
* 3-Ureidopropionate => beta-Alanine. 3-Ureidopropionate + H2O <=> beta-Alanine + CO2 + Ammonia (R00905, EC 3.5.1.6). Catalysed by beta-ureidopropionase / N-carbamoyl-L-amino-acid hydrolase: MYVA_3904.
* Pantetheine => Pantetheine 4'-phosphate. ATP + Pantetheine <=> ADP + Pantetheine 4'-phosphate (R02971, EC 2.7.1.33). Catalysed by type I pantothenate kinase: coaA; type III pantothenate kinase: MYVA_5255.
* N-((R)-Pantothenoyl)-L-cysteine => (R)-4'-Phosphopantothenoyl-L-cysteine. ATP + N-((R)-Pantothenoyl)-L-cysteine <=> ADP + (R)-4'-Phosphopantothenoyl-L-cysteine (R04391, EC 2.7.1.33). Catalysed by type I pantothenate kinase: coaA; type III pantothenate kinase: MYVA_5255.

Name of this pathway: Pantothenate and CoA biosynthesis - Mycolicibacterium vaccae
KEGG pathway mvq00770
Class: Metabolism > Metabolism of cofactors and vitamins

## Modules complete in this genome
* Valine/isoleucine biosynthesis, pyruvate => valine / 2-oxobutanoate => isoleucine (M00019)
* Coenzyme A biosynthesis, pantothenate => CoA (M00120)
